Organism: Rattus norvegicus (translated from human by orthology)

Regulation collected from pathway and interaction resources:
- Sele acts on [this gene product] [CellChatDB, CellPhoneDB, HPRD, KEGG, Wang; PMID 11404363]
- Signalling regulators without a cited paper, each activates [this gene product]: Tgfb1 [Wang]
- A0A0G2JSI8 regulates transcription of [this gene product] [HTRIdb; PMID 20610535]
- Foxp3 regulates transcription of [this gene product] [HTRIdb; PMID 20554955]
- Yy1 regulates transcription of [this gene product] [HOCOMOCO, JASPAR, ORegAnno, DoRothEA confidence C; PMID 22951020]
- Binding partners, no direction known: Nfkb2 [HPRD, NetPath, SPIKE, Wang; PMID 14743216, 17145710]

Target: A6IZ85
Identifier: A6IZ85